Organism: Elizabethkingia meningoseptica. Proteins placed by automatic annotation (unreviewed entries).

Sub-pathway: L-homocysteine from S-adenosyl-L-homocysteine
Step 1 of 1: adenosylhomocysteinase (EC 3.13.2.1). Genes: ahcY (BMF97_06690, A0A1V3U0J8)
  S-adenosyl-L-homocysteine + H2O = L-homocysteine + adenosine [RHEA:21708]

Pathway: L-homocysteine biosynthesis (amino-acid biosynthesis) in Elizabethkingia meningoseptica.
